Reactions with no subsystem in unclassified Barnesiellaceae (metagenomic species pangenome msp_1826) (part 1 of 3)
Subsystem of Gut microbiome atlas model msp_1826, a genome-scale metabolic model of unclassified Barnesiellaceae (metagenomic species pangenome msp_1826). It holds 480 reactions.

reaction | equation | compartment | EC | gene rule | PMID
Ferrocytochrome-c:hydrogen-peroxide oxidoreductase | H2O2 + 2 H+ + 2 Cytochrome c2+ => 2 H2O + 2 Cytochrome c3+ | cytosol | 1.11.1.5 | - | -
Raffinose:raffinose alpha-D-galactosyltransferase | 2 Melitose <=> Sucrose + 1F-alpha-D-Galactosylraffinose | cytosol | 2.4.1.166 | - | -
NDP-glucose:D-fructose 2-alpha-D-glucosyltransferase | D-Fructose + NDP-glucose <=> Sucrose + NDP | cytosol | 2.4.1.13 | - | -
Triphosphate phosphohydrolase | Phosphate + PPi => H2O + Triphosphate | cytosol | 3.6.1.25, 3.6.1.1 | - | -
ATP:polyphosphate phosphotransferase | ADP + H+ + Triphosphate => ATP + PPi | cytosol | 2.7.4.1 | - | -
adenylate kinase (Inorganic triphosphate) | AMP + H+ + Triphosphate <=> ADP + PPi | cytosol | 2.7.4.3 | - | -
S-Adenosyl-L-homocysteine aminohydrolase | NH3 + S-Inosyl-L-homocysteine => H2O + S-Adenosyl-homocysteine + H+ | cytosol | 3.5.4.28 | - | -
S-Adenosyl-L-methionine:uroporphyrin-III C-methyltransferase | 2 S-Adenosyl-L-methionine + 2 H+ + Uroporphyrin III <=> 2 S-Adenosyl-homocysteine + Sirohydrochlorin | cytosol | 2.1.1.107 | - | -
S-adenosyl-L-methionine:cobalt-factor-II C20-methyltransferase | S-Adenosyl-L-methionine + Cobalt-precorrin 2 <=> S-Adenosyl-homocysteine + H+ + Cobalt-precorrin 3 | cytosol | 2.1.1.151 | - | -
uroporphyrinogen methyltransferase | 2 S-Adenosyl-L-methionine + UroporphyrinogenIII <=> 2 S-Adenosyl-homocysteine + 4 H+ + Sirohydrochlorin | cytosol | 2.1.1.107 | - | -
sirohydrochlorin ferrochelatase | Fe2+ + Sirohydrochlorin <=> 2 H+ + Siroheme | cytosol | - | - | -
Biomass_Bacteria | 54.613 H2O + 59.98 ATP + 0.001787 NAD + 4.5e-05 NADH + 0.000335 NADPH + 0.000112 NADP + 0.000168 CoA + 0.01128 NH3 + 0.000223 FAD + 0.000223 Pyridoxal phosphate + 0.000223 S-Adenosyl-L-methionine + 0.000279 Acetyl-CoA + 0.2557 L-Glutamate + 0.000223 Heme + 0.003008 Mn2+ + 0.5953 Glycine + 0.003008 Zn2+ + 0.4991 L-Alanine + 0.2091 GTP + 0.3334 L-Lysine + 0.2342 L-Aspartate + 0.000223 GSH + 0.00376 Sulfate + 0.2874 L-Arginine + 0.1298 CTP + 0.2557 L-Glutamine + 0.2097 L-Serine + 0.000223 TPP + 0.003008 Cu2+ + 0.1493 L-Methionine + 0.1401 UTP + 0.004512 Ca2+ + 0.05523 L-Tryptophan + 0.18 L-Phenylalanine + 0.134 L-Tyrosine + 3.1e-05 Malonyl-CoA + 9.8e-05 Succinyl-CoA + 0.08899 L-Cysteine + 0.000223 Tetrahydrofolate + 0.004512 Cl- + 0.4378 L-Leucine + 0.02481 dATP + 0.03327 Putrescine + 0.0921 L-Histidine + 0.000223 5-10-Methylenetetrahydrofolate + 0.2148 L-Proline + 0.2342 L-Asparagine + 0.003008 Co2+ + 0.4119 L-Valine + 0.2465 L-Threonine + 0.000223 10-Formyltetrahydrofolate + 0.000223 Chorismate + 0.000223 Riboflavin + 0.02561 dGTP + 0.007519 Mg + 0.006744 Spermidine + 0.2823 L-Isoleucine + 0.000223 5-Methyltetrahydrofolate + 0.02561 dCTP + 0.02481 TTP + 0.000223 Siroheme + 5.5e-05 Bactoprenyl diphosphate + 0.006767 Fe2+ + 0.006767 fe3 + 0.001345 two linked disacharide tripeptide murein units (uncrosslinked, middle of chain) + 0.000605 two disacharide linked murein units, tripeptide crosslinked tetrapeptide (A2pm->D-ala) (middle of chain) + 0.005381 two linked disacharide tetrapeptide murein units (uncrosslinked, middle of chain) + 0.005448 two disacharide linked murein units, tetrapeptide corsslinked tetrapeptide (A2pm->D-ala) (middle of chain) + 0.000673 three disacharide linked murein units (tetrapeptide crosslinked tetrapeptide (A2pm->D-ala) & tetrapeptide corsslinked tetrapeptide (A2pm->D-ala)) (middle of chain) => 59.81 ADP + 58.8062 Phosphate + 0.7498 PPi + 59.81 H+ + Biomass | cytosol | - | - | -
6-Phospho-beta-D-glucosyl-(1,4)-D-gluxose glucohydrolase | H2O + cellobiose 6-phoshate => D-Glucose + D-glucose-6-phosphate | cytosol | 3.2.1.86 | - | -
xylose isomerase | D-Glucose <=> D-Fructose | cytosol | 5.3.1.5 | - | -
ATP:D-fructose 6-phosphotransferase | ATP + D-Fructose => ADP + D-fructose-6-phosphate | cytosol | 2.7.1.1, 2.7.1.4 | - | -
Pyrophosphate:D-fructose-6-phosphate 1-phosphotransferase | PPi + D-fructose-6-phosphate => Phosphate + H+ + D-fructose-1,6-bisphosphate | cytosol | 2.7.1.90 | - | -
CTP:D-fructose-6-phosphate 1-phosphotransferase | CTP + D-fructose-6-phosphate => CDP + D-fructose-1,6-bisphosphate | cytosol | 2.7.1.11 | - | -
CTP:pyruvate O2-phosphotransferase | Phosphoenolpyruvate + CDP => Pyruvate + CTP | cytosol | 2.7.1.40 | - | -
Cystathionine L-homocysteine-lyase (deaminating) | H2O + Cystathionine <=> NH3 + Pyruvate + Homocysteine | cytosol | 4.4.1.8 | - | -
L-2,4-Diaminobutanoate:pyruvate aminotransferase | Pyruvate + L-2,4-Diaminobutyrate <=> L-Alanine + L-Aspartate4-semialdehyde | cytosol | 2.6.1.46 | - | -
N-Acetylmuramoyl-Ala amidohydrolase | H2O + N-Acetylmuramoyl-Ala <=> L-Alanine + N-Acetyl-D-muramoate | cytosol | 3.5.1.28 | - | -
N-Acetylmuramoyl-Ala amidohydrolase | H2O + N-Acetylmuramoyl-Ala <=> L-Alanine + N-Acetylmuramate | cytosol | 3.5.1.28 | - | -
2-Acetolactate pyruvate-lyase (carboxylating) | TPP + ALCTT <=> Pyruvate + 2-Hydroxyethyl-ThPP | cytosol | 2.2.1.6 | - | -
rxn05938 | CoA + Pyruvate + Oxidizedferredoxin => CO2 + Acetyl-CoA + H+ + Reducedferredoxin | cytosol | 1.2.7.1 | - | -
Acetyl-CoA:maltose O-acetyltransferase | Acetyl-CoA + Maltose => CoA + Acetyl-maltose | cytosol | 2.3.1.79 | - | -
Acetyl-CoA:kanamycin-B N6'-acetyltransferase | Acetyl-CoA + Bekanamycin => CoA + H+ + N6'-Acetylkanamycin-B | cytosol | 2.3.1.82 | - | -
Acetyl-CoA:chloramphenicol O3-acetyltransferase | Acetyl-CoA + Chloramphenicol => CoA + Chloramphenicol 3-acetate | cytosol | 2.3.1.28 | - | -
Acyl-CoA:acetate CoA-transferase | Acetate + Acyl-CoA <=> Acetyl-CoA + Alkanate | cytosol | 2.8.3.8 | - | -
Acyl-CoA:beta-D-galactoside 6-acetyltransferase | Acetyl-CoA + beta-D-Galactoside => CoA + 6-Acetyl-beta-D-galactoside | cytosol | 2.3.1.18 | - | -
Acetyl-CoA:carbon-dioxide ligase (ADP-forming) | Acetyl-CoA + Carboxybiotin-carboxyl-carrier protein => Malonyl-CoA + Holo-[carboxylase] | cytosol | 6.4.1.2 | - | -
biotin-carboxyl-carrier-protein:carbon-dioxide ligase (ADP-forming) | ATP + H2CO3 + Holo-[carboxylase] <=> ADP + Phosphate + H+ + Carboxybiotin-carboxyl-carrier protein | cytosol | 6.3.4.14 | - | -
Acetyl-CoA:S-substituted L-cysteine N-acetyltransferase | Acetyl-CoA + R-S-Alanine => CoA + Mercapturonate | cytosol | 2.3.1.80 | - | -
D-glucose O-acetyltransferase | Acetyl-CoA + D-Glucose => CoA + 6-Acetyl-D-glucose | cytosol | 2.3.1.79 | - | -
Acetyl-CoA:hexanoate-CoA transferase | Acetyl-CoA + Hexanoate <=> Acetate + Hexanoyl-CoA | cytosol | 2.8.3.8 | - | -
Spermidine acetyltransferase (N8) | Acetyl-CoA + Spermidine => CoA + H+ + N8-Acetylspermidine | cytosol | 2.3.1.57 | - | -
Spermidine acetyltransferase (spermine) | 2 Acetyl-CoA + Spermine => 2 CoA + 2 H+ + N1,N12-Diacetylspermine | cytosol | 2.3.1.57 | - | -
acetyl-CoA:phosphinothricin N-acetyltransferase | Acetyl-CoA + Phosphinothricin <=> CoA + N-Acetylphinothricin | cytosol | 2.3.1.183 | - | -
2-oxoglutarate synthase (rev) | CO2 + H+ + Succinyl-CoA + Reducedferredoxin <=> CoA + 2-Oxoglutarate + Oxidizedferredoxin | cytosol | 1.2.7.3 | - | -
4-Hydroxy-L-glutamate:2-oxoglutarate aminotransferase | 2-Oxoglutarate + 4-Hydroxy-L-glutamate <=> L-Glutamate + 4-Hydroxy-2-oxoglutarate | cytosol | 2.6.1.23, 2.6.1.1 | - | -
10-Formyltetrahydrofolate:L-glutamate ligase (ADP-forming) | ATP + L-Glutamate + 10-Formyltetrahydrofolate => ADP + Phosphate + H+ + 10-Formyl-THF-L-glutamate | cytosol | 6.3.2.12, 6.3.2.17 | - | -
10-Formyltetrahydrofolyl L-glutamate:L-glutamate gamma-ligase | ATP + L-Glutamate + 10-Formyl-THF-L-glutamate => ADP + Phosphate + H+ + 10-Formyl-THF-polyglutamate | cytosol | 6.3.2.17 | - | -
rxn11732 | NADH + 2-Oxoglutarate + H+ => NAD + 2-Hydroxyglutarate | cytosol | 1.1.1.95 | - | -
2-oxobutanoate:ferredoxin 2-oxidoreductase (CoA-propionylating) | CoA + 2-Oxobutyrate + Oxidizedferredoxin <=> CO2 + H+ + Propionyl-CoA + Reducedferredoxin | cytosol | 1.2.7.1, 1.2.7.2 | - | -
3-(indol-3-yl)pyruvate:ferredoxin oxidoreductase | CO2 + H+ + S-2-(Indol-3-yl)acetyl-CoA + Reducedferredoxin => CoA + Indolepyruvate + Oxidizedferredoxin | cytosol | 1.2.7.8 | - | -
PDH2 | CoA + Pyruvate + FMN + H+ => CO2 + Acetyl-CoA + FMNH2 | cytosol | 1.2.7.1 | - | -
TMDSf | 5-10-Methylenetetrahydrofolate + dUMP + FMNH2 <=> FMN + Tetrahydrofolate + dTMP | cytosol | 2.1.1.45 | - | -
5,6,7,8-Tetrahydrofolate:NAD+ oxidoreductase | NAD + Tetrahydrofolate => NADH + 3 H+ + Folate | cytosol | 1.5.1.3 | - | -
5,6,7,8-Tetrahydrofolate:NADP+ oxidoreductase | NADP + Tetrahydrofolate => NADPH + 3 H+ + Folate | cytosol | 1.5.1.3 | - | -
4-oxalcitromalate aldolase | 4-oxalcitromalate <=> Pyruvate + Oxaloacetate | cytosol | 4.1.3.17 | - | -
rxn90004 | Pyruvate + dCTP <=> Phosphoenolpyruvate + dCDP | cytosol | 2.7.1.40 | - | -
UTP:pyruvate O2-phosphotransferase | UDP + Phosphoenolpyruvate => Pyruvate + UTP | cytosol | 2.7.1.40 | - | -
rxn90005 | Pyruvate + TTP <=> Phosphoenolpyruvate + dTDP | cytosol | 2.7.1.40 | - | -
ITP:pyruvate O2-phosphotransferase | Phosphoenolpyruvate + IDP => Pyruvate + ITP | cytosol | 2.7.1.40 | - | -
ITP:D-fructose-6-phosphate 1-phosphotransferase | ITP + D-fructose-6-phosphate => IDP + D-fructose-1,6-bisphosphate | cytosol | 2.7.1.11 | - | -
adentylate kinase (ITP) | AMP + ITP <=> ADP + IDP | cytosol | 2.7.4.3 | - | -
ITP:Sedoheptulose 7-phosphate 1-phosphotransferase | ITP + Sedoheptulose7-phosphate => IDP + Sedoheptulose 1,7-bisphosphate | cytosol | 2.7.1.11 | - | -
UTP:D-fructose-6-phosphate 1-phosphotransferase | UTP + D-fructose-6-phosphate => UDP + D-fructose-1,6-bisphosphate | cytosol | 2.7.1.11 | - | -
UTP:Sedoheptulose 7-phosphate 1-phosphotransferase | UTP + Sedoheptulose7-phosphate => UDP + Sedoheptulose 1,7-bisphosphate | cytosol | 2.7.1.11 | - | -
UDP-N-acetylglucosamine diphosphorylase | UTP + N-Acetyl-D-glucosamine1-phosphate <=> PPi + UDP-N-acetyl-D-galactosamine | cytosol | 2.7.7.23 | - | -
UDP-N-acetyl-D-galactosamine pyrophosphohydrolase (periplasm) | H2O + UDP-N-acetyl-D-galactosamine => UMP + N-Acetyl-D-galactosamine 1-phosphate | cytosol | 3.6.1.45 | - | -
UDPMurAc(oyl-L-Ala-D-gamma-Glu-L-Lys-D-Ala-D-Ala):undecaprenyl- | Undecaprenylphosphate + UDP-N-acetylmuramoyl-L-alanyl-D-glutamyl-L-lysyl-D-alanyl-D-alanine <=> UMP + N-acetylmuramoyl-L-alanyl-D-glutamyl-L-lysyl-D-alanyl-D-alanine-diphosphoundecaprenol | cytosol | 2.7.8.13 | - | -
UDP-N-acetylglucosamine-N-acetylmuramyl-(pentapeptide)pyrophosphoryl-undecaprenol N-acetylglucosamine transferase | UDP-N-acetylglucosamine + N-acetylmuramoyl-L-alanyl-D-glutamyl-L-lysyl-D-alanyl-D-alanine-diphosphoundecaprenol <=> UDP + Undecaprenyl-diphospho-N-acetylmuramoyl-(N-acetylglucosamine)-L-alanyl-D-glutamyl-L-lysyl-D-alanyl-D-alanine | cytosol | 2.4.1.227 | - | -
Undecaprenyl-diphospho-N-acetylmuramoyl-(N-acetylglucosamine)- | ATP + NH3 + Undecaprenyl-diphospho-N-acetylmuramoyl-(N-acetylglucosamine)-L-alanyl-D-glutamyl-L-lysyl-D-alanyl-D-alanine => ADP + Phosphate + H+ + Undecaprenyl-diphospho-N-acetylmuramoyl-(N-acetylglucosamine)-L-alanyl-D-glutaminyl-L-lysyl-D-alanyl-D-alanine | cytosol | 6.3.1.2 | - | -
N-acetyl-D-galactosamine 1-phosphatase (periplasm) | H2O + N-Acetyl-D-galactosamine 1-phosphate => Phosphate + H+ + N-Acetyl-D-chondrosamine | cytosol | 3.1.3.10 | - | -
L-aspartate:NAD+ oxidoreductase (deaminating) | NADH + NH3 + Oxaloacetate + H+ => H2O + NAD + L-Aspartate | cytosol | 1.4.1.21 | - | -
L-aspartate:NADP+ oxidoreductase (deaminating) | NADPH + NH3 + Oxaloacetate + H+ => H2O + NADP + L-Aspartate | cytosol | 1.4.1.21 | - | -
(S)-2-Aceto-2-hydroxybutanoate pyruvate-lyase (carboxylating) | 2-Oxobutyrate + 2-Hydroxyethyl-ThPP => TPP + 2-Aceto-2-hydroxybutanoate | cytosol | 2.2.1.6 | - | -
D-xylulose-5-phosphate:thiamin diphosphate | TPP + D-Xylulose5-phosphate <=> Glyceraldehyde3-phosphate + 2-(1,2-Dihydroxyethyl)-TPP | cytosol | 2.2.1.1, 2.2.1.3 | - | -
D-Sedoheptulose-7-phosphate:thiamin diphosphate | TPP + Sedoheptulose7-phosphate <=> ribose-5-phosphate + 2-(1,2-Dihydroxyethyl)-TPP | cytosol | 2.2.1.1 | - | -
thiamin diphosphatase, extracellular | 2 H2O + TPP => 2 Phosphate + 2 H+ + Thiamin | cytosol | 3.1.3.2 | - | -
CTP:Sedoheptulose 7-phosphate 1-phosphotransferase | CTP + Sedoheptulose7-phosphate => CDP + Sedoheptulose 1,7-bisphosphate | cytosol | 2.7.1.11 | - | -
CTP:N-acylneuraminate cytidylyltransferase | CTP + N-Acylneuraminate => PPi + CMP-N-acylneuraminate | cytosol | 2.7.7.43 | - | -
CDP-diacylglycerol synthetase (n-C12:0) | CTP + 1,2-didodecanoyl-sn-glycerol 3-phosphate <=> PPi + CDP-1,2-didodecanoylglycerol | cytosol | 2.7.7.41 | - | -
Phosphatidylglycerol synthase (n-C12:0) | Glycerol-3-phosphate + CDP-1,2-didodecanoylglycerol <=> CMP + Phosphatidylglycerophosphate didodecanoyl | cytosol | 2.7.8.5 | - | -
phosphatidylglycerol phosphate phosphatase (n-C14:0) | H2O + Phosphatidylglycerophosphate didodecanoyl => Phosphate + H+ + Phosphatidylglycerol didodecanoyl | cytosol | 3.1.3.27 | - | -
Phosphatidylserine syntase (n-C12:0) | L-Serine + CDP-1,2-didodecanoylglycerol => CMP + H+ + phosphatidylserine didodecanoyl | cytosol | 2.7.8.8 | - | -
Phosphatidylserine decarboxylase (n-C12:0) | 2 H+ + phosphatidylserine didodecanoyl <=> CO2 + phosphatidylethanolamine didodecanoyl | cytosol | 4.1.1.65 | - | -
CDP-diacylglycerol synthetase (n-C14:0) | CTP + 1,2-ditetradecanoyl-sn-glycerol 3-phosphate <=> PPi + CDP-1,2-ditetradecanoylglycerol | cytosol | 2.7.7.41 | - | -
Phosphatidylglycerol synthase (n-C14:0) | Glycerol-3-phosphate + CDP-1,2-ditetradecanoylglycerol <=> CMP + Phosphatidylglycerophosphate ditetradecanoyl | cytosol | 2.7.8.5 | - | -
phosphatidylglycerol phosphate phosphatase (n-C14:0) | H2O + Phosphatidylglycerophosphate ditetradecanoyl => Phosphate + H+ + Phosphatidylglycerol ditetradecanoyl | cytosol | 3.1.3.27 | - | -
Phosphatidylserine syntase (n-C14:0) | L-Serine + CDP-1,2-ditetradecanoylglycerol => CMP + H+ + phosphatidylserine ditetradecanoyl | cytosol | 2.7.8.8 | - | -
Phosphatidylserine decarboxylase (n-C14:0) | 2 H+ + phosphatidylserine ditetradecanoyl <=> CO2 + phosphatidylethanolamine ditetradecanoyl | cytosol | 4.1.1.65 | - | -
CDP-diacylglycerol synthetase (n-C14:1) | CTP + 1,2-ditetradec-7-enoyl-sn-glycerol 3-phosphate <=> PPi + CDP-1,2-ditetradec-7-enoylglycerol | cytosol | 2.7.7.41 | - | -
Phosphatidylglycerol synthase (n-C14:1) | Glycerol-3-phosphate + CDP-1,2-ditetradec-7-enoylglycerol <=> CMP + Phosphatidylglycerophosphate ditetradec-7-enoyl | cytosol | 2.7.8.5 | - | -
phosphatidylglycerol phosphate phosphatase (n-C14:1) | H2O + Phosphatidylglycerophosphate ditetradec-7-enoyl => Phosphate + H+ + Phosphatidylglycerol ditetradec-7-enoyl | cytosol | 3.1.3.27 | - | -
Phosphatidylserine syntase (n-C14:1) | L-Serine + CDP-1,2-ditetradec-7-enoylglycerol => CMP + H+ + phosphatidylserine ditetradec-7-enoyl | cytosol | 2.7.8.8 | - | -
Phosphatidylserine decarboxylase (n-C14:1) | 2 H+ + phosphatidylserine ditetradec-7-enoyl <=> CO2 + phosphatidylethanolamine ditetradec-7-enoyl | cytosol | 4.1.1.65 | - | -
CDP-diacylglycerol synthetase (n-C16:0) | CTP + 1,2-dihexadecanoyl-sn-glycerol 3-phosphate <=> PPi + CDP-1,2-dihexadecanoylglycerol | cytosol | 2.7.7.41 | - | -
Phosphatidylglycerol synthase (n-C16:0) | Glycerol-3-phosphate + CDP-1,2-dihexadecanoylglycerol => CMP + Phosphatidylglycerophosphate dihexadecanoyl | cytosol | 2.7.8.5 | - | -
phosphatidylglycerol phosphate phosphatase (n-C16:0) | H2O + Phosphatidylglycerophosphate dihexadecanoyl => Phosphate + H+ + Phosphatidylglycerol dihexadecanoyl | cytosol | 3.1.3.27 | - | -
Phosphatidylserine syntase (n-C16:0) | L-Serine + CDP-1,2-dihexadecanoylglycerol => CMP + H+ + phosphatidylserine dihexadecanoyl | cytosol | 2.7.8.8 | - | -
Phosphatidylserine decarboxylase (n-C16:0) | 2 H+ + phosphatidylserine dihexadecanoyl <=> CO2 + phosphatidylethanolamine dihexadecanoyl | cytosol | 4.1.1.65 | - | -
CDP-diacylglycerol synthetase (n-C16:1) | CTP + 1,2-dihexadec-9-enoyl-sn-glycerol 3-phosphate <=> PPi + CDP-1,2-dihexadec-9-enoylglycerol | cytosol | 2.7.7.41 | - | -
Phosphatidylglycerol synthase (n-C16:1) | Glycerol-3-phosphate + CDP-1,2-dihexadec-9-enoylglycerol <=> CMP + Phosphatidylglycerophosphate dihexadec-9-enoyl | cytosol | 2.7.8.5 | - | -
phosphatidylglycerol phosphate phosphatase (n-C16:1) | H2O + Phosphatidylglycerophosphate dihexadec-9-enoyl => Phosphate + H+ + Phosphatidylglycerol dihexadec-9-enoyl | cytosol | 3.1.3.27 | - | -
Phosphatidylserine syntase (n-C16:1) | L-Serine + CDP-1,2-dihexadec-9-enoylglycerol => CMP + H+ + phosphatidylserine dihexadec-9-enoyl | cytosol | 2.7.8.8 | - | -
Phosphatidylserine decarboxylase (n-C16:1) | 2 H+ + phosphatidylserine dihexadec-9-enoyl <=> CO2 + phosphatidylethanolamine dihexadec-9enoyl | cytosol | 4.1.1.65 | - | -
CDP-diacylglycerol synthetase (n-C18:0) | CTP + 1,2-dioctadecanoyl-sn-glycerol 3-phosphate <=> PPi + CDP-1,2-dioctadecanoylglycerol | cytosol | 2.7.7.41 | - | -
Phosphatidylglycerol synthase (n-C18:0) | Glycerol-3-phosphate + CDP-1,2-dioctadecanoylglycerol <=> CMP + Phosphatidylglycerophosphate dioctadecanoyl | cytosol | 2.7.8.5 | - | -
phosphatidylglycerol phosphate phosphatase (n-C18:0) | H2O + Phosphatidylglycerophosphate dioctadecanoyl => Phosphate + H+ + Phosphatidylglycerol dioctadecanoyl | cytosol | 3.1.3.27 | - | -
Phosphatidylserine syntase (n-C18:0) | L-Serine + CDP-1,2-dioctadecanoylglycerol => CMP + H+ + phosphatidylserine dioctadecanoyl | cytosol | 2.7.8.8 | - | -
Phosphatidylserine decarboxylase (n-C18:0) | 2 H+ + phosphatidylserine dioctadecanoyl <=> CO2 + phosphatidylethanolamine dioctadecanoyl | cytosol | 4.1.1.65 | - | -
CDP-diacylglycerol synthetase (n-C18:1) | CTP + 1,2-dioctadec-11-enoyl-sn-glycerol 3-phosphate <=> PPi + CDP-1,2-dioctadec-11-enoylglycerol | cytosol | 2.7.7.41 | - | -
Phosphatidylglycerol synthase (n-C18:1) | Glycerol-3-phosphate + CDP-1,2-dioctadec-11-enoylglycerol <=> CMP + Phosphatidylglycerophosphate dioctadec-11-enoyl | cytosol | 2.7.8.5 | - | -
phosphatidylglycerol phosphate phosphatase (n-C18:1) | H2O + Phosphatidylglycerophosphate dioctadec-11-enoyl => Phosphate + H+ + Phosphatidylglycerol dioctadec-11-enoyl | cytosol | 3.1.3.27 | - | -
Phosphatidylserine syntase (n-C18:1) | L-Serine + CDP-1,2-dioctadec-11-enoylglycerol => CMP + H+ + phosphatidylserine dioctadec-11-enoyl | cytosol | 2.7.8.8 | - | -
Phosphatidylserine decarboxylase (n-C18:1) | 2 H+ + phosphatidylserine dioctadec-11-enoyl <=> CO2 + phosphatidylethanolamine dioctadec-11-enoyl | cytosol | 4.1.1.65 | - | -
ribonucleoside-triphosphate reductase (CTP) (flavodoxin) | CTP + flavodoxin (reduced) <=> H2O + dCTP + flavodoxin (oxidized) | cytosol | - | - | -
flavodoxin reductase (NADPH) | NADPH + H+ + flavodoxin (oxidized) <=> NADP + flavodoxin (reduced) | cytosol | 1.18.1.2 | - | -
ribonucleoside-triphosphate reductase (ATP) (flavodoxin) | ATP + flavodoxin (reduced) <=> H2O + dATP + flavodoxin (oxidized) | cytosol | - | - | -
rxn90003 | H+ + dATP + 3-Phosphoglycerate <=> dADP + 1,3-Bisphospho-D-glycerate | cytosol | 2.7.2.3 | - | -
rxn90002 | H+ + 3-Phosphoglycerate + dGTP <=> 1,3-Bisphospho-D-glycerate + dGDP | cytosol | 2.7.2.3 | - | -
phosphopantothenate-cysteine ligase | CTP + L-Cysteine + 4-phosphopantothenate => Phosphate + H+ + CDP + (R)-4'-Phosphopantothenoyl-L-cysteine | cytosol | 6.3.2.5 | - | -
isoheptadecanoyl-phosphatidate cytidylyltransferase | CTP + 1,2-diisoheptadecanoyl-sn-glycerol 3-phosphate <=> PPi + CDP-1,2-diisoheptadecanoylglycerol | cytosol | 2.7.7.41 | - | -
isoheptadecanoyl-CDPdiacylglycerol-serine O-phosphatidyltransferase | L-Serine + CDP-1,2-diisoheptadecanoylglycerol => CMP + H+ + Diisoheptadecanoylphosphatidylserine | cytosol | 2.7.8.8 | - | -
isoheptadecanoyl-CDPdiacylglycerol:sn-glycerol-3-phosphate 3-phosphatidyltransferase | Glycerol-3-phosphate + CDP-1,2-diisoheptadecanoylglycerol => CMP + Diisoheptadecanoylphosphatidylglycerophosphate | cytosol | 2.7.8.5 | - | -
isoheptadecanoyl-Phosphatidylglycerophosphate phosphohydrolase | H2O + Diisoheptadecanoylphosphatidylglycerophosphate => Phosphate + H+ + Diisoheptadecanoylphosphatidylglycerol | cytosol | 3.1.3.27 | - | -
anteisoheptadecanoyl-phosphatidate cytidylyltransferase | CTP + 1,2-dianteisoheptadecanoyl-sn-glycerol 3-phosphate <=> PPi + CDP-1,2-dianteisoheptadecanoylglycerol | cytosol | 2.7.7.41 | - | -
anteisoheptadecanoyl-CDPdiacylglycerol-serine O-phosphatidyltransferase | L-Serine + CDP-1,2-dianteisoheptadecanoylglycerol => CMP + H+ + Dianteisoheptadecanoylphosphatidylserine | cytosol | 2.7.8.8 | - | -
anteisoheptadecanoyl-CDPdiacylglycerol:sn-glycerol-3-phosphate 3-phosphatidyltransferase | Glycerol-3-phosphate + CDP-1,2-dianteisoheptadecanoylglycerol => CMP + Dianteisoheptadecanoylphosphatidylglycerophosphate | cytosol | 2.7.8.5 | - | -
anteisoheptadecanoyl-Phosphatidylglycerophosphate phosphohydrolase | H2O + Dianteisoheptadecanoylphosphatidylglycerophosphate => Phosphate + H+ + Dianteisoheptadecanoylphosphatidylglycerol | cytosol | 3.1.3.27 | - | -
isotetradecanoyl-phosphatidate cytidylyltransferase | CTP + 1,2-diisotetradecanoyl-sn-glycerol 3-phosphate <=> PPi + CDP-1,2-diisotetradecanoylglycerol | cytosol | 2.7.7.41 | - | -
isotetradecanoyl-CDPdiacylglycerol-serine O-phosphatidyltransferase | L-Serine + CDP-1,2-diisotetradecanoylglycerol => CMP + H+ + Diisotetradecanoylphosphatidylserine | cytosol | 2.7.8.8 | - | -
isotetradecanoyl-CDPdiacylglycerol:sn-glycerol-3-phosphate 3-phosphatidyltransferase | Glycerol-3-phosphate + CDP-1,2-diisotetradecanoylglycerol => CMP + Diisotetradecanoylphosphatidylglycerophosphate | cytosol | 2.7.8.5 | - | -
isotetradecanoyl-Phosphatidylglycerophosphate phosphohydrolase | H2O + Diisotetradecanoylphosphatidylglycerophosphate => Phosphate + H+ + Diisotetradecanoylphosphatidylglycerol | cytosol | 3.1.3.27 | - | -
isopentadecanoyl-phosphatidate cytidylyltransferase | CTP + 1,2-diisopentadecanoyl-sn-glycerol 3-phosphate <=> PPi + CDP-1,2-diisopentadecanoylglycerol | cytosol | 2.7.7.41 | - | -
isopentadecanoyl-CDPdiacylglycerol-serine O-phosphatidyltransferase | L-Serine + CDP-1,2-diisopentadecanoylglycerol => CMP + H+ + Diisopentadecanoylphosphatidylserine | cytosol | 2.7.8.8 | - | -
isopentadecanoyl-CDPdiacylglycerol:sn-glycerol-3-phosphate 3-phosphatidyltransferase | Glycerol-3-phosphate + CDP-1,2-diisopentadecanoylglycerol => CMP + Diisopentadecanoylphosphatidylglycerophosphate | cytosol | 2.7.8.5 | - | -
isopentadecanoyl-Phosphatidylglycerophosphate phosphohydrolase | H2O + Diisopentadecanoylphosphatidylglycerophosphate => Phosphate + H+ + Diisopentadecanoylphosphatidylglycerol | cytosol | 3.1.3.27 | - | -
anteisopentadecanoyl-phosphatidate cytidylyltransferase | CTP + 1,2-dianteisopentadecanoyl-sn-glycerol 3-phosphate <=> PPi + CDP-1,2-dianteisopentadecanoylglycerol | cytosol | 2.7.7.41 | - | -
anteisopentadecanoyl-CDPdiacylglycerol-serine O-phosphatidyltransferase | L-Serine + CDP-1,2-dianteisopentadecanoylglycerol => CMP + H+ + Dianteisopentadecanoylphosphatidylserine | cytosol | 2.7.8.8 | - | -
anteisopentadecanoyl-CDPdiacylglycerol:sn-glycerol-3-phosphate 3-phosphatidyltransferase | Glycerol-3-phosphate + CDP-1,2-dianteisopentadecanoylglycerol => CMP + Dianteisopentadecanoylphosphatidylglycerophosphate | cytosol | 2.7.8.5 | - | -
anteisopentadecanoyl-Phosphatidylglycerophosphate phosphohydrolase | H2O + Dianteisopentadecanoylphosphatidylglycerophosphate => Phosphate + H+ + Dianteisopentadecanoylphosphatidylglycerol | cytosol | 3.1.3.27 | - | -
isohexadecanoyl-phosphatidate cytidylyltransferase | CTP + 1,2-diisohexadecanoyl-sn-glycerol 3-phosphate <=> PPi + CDP-1,2-diisohexadecanoylglycerol | cytosol | 2.7.7.41 | - | -
isohexadecanoyl-CDPdiacylglycerol-serine O-phosphatidyltransferase | L-Serine + CDP-1,2-diisohexadecanoylglycerol => CMP + H+ + Diisohexadecanoylphosphatidylserine | cytosol | 2.7.8.8 | - | -
isohexadecanoyl-CDPdiacylglycerol:sn-glycerol-3-phosphate 3-phosphatidyltransferase | Glycerol-3-phosphate + CDP-1,2-diisohexadecanoylglycerol => CMP + Diisohexadecanoylphosphatidylglycerophosphate | cytosol | 2.7.8.5 | - | -
isohexadecanoyl-Phosphatidylglycerophosphate phosphohydrolase | H2O + Diisohexadecanoylphosphatidylglycerophosphate => Phosphate + H+ + Diisohexadecanoylphosphatidylglycerol | cytosol | 3.1.3.27 | - | -
D-Glucose-6-phosphate ketol-isomerase | D-glucose-6-phosphate <=> D-fructose-6-phosphate | cytosol | 5.3.1.9 | - | -
Amylomaltase (maltohexaose) | Maltose + Maltohexaose <=> D-Glucose + Maltoheptaose | cytosol | 2.4.1.25 | - | -
Glucokinase | ATP + D-Glucose => ADP + beta-D-Glucose 6-phosphate | cytosol | 2.7.1.2 | - | -
beta-glucosidase (methyl-alpha-D-glucoside) | H2O + alpha-Methyl-D-glucoside <=> D-Glucose + Methanol | cytosol | 3.2.1.21 | - | -
beta-glucosidase | H2O + beta-Methylglucoside <=> D-Glucose + Methanol | cytosol | 3.2.1.21 | - | -
Hydorogen-peroxide:hydrogen-peroxide oxidoreductase | H2O2 + Methanol => 2 H2O + Formaldehyde | cytosol | 1.11.1.6, 1.11.1.7 | - | -
Protein-L-glutamate-O4-methyl-ester acylhydrolase | H2O + Protein glutamate methyl ester <=> H+ + Methanol + Protein glutamate | cytosol | 3.1.1.61 | - | -
S-Adenosyl-L-methionine:protein-L-glutamate O-methyltransferase | S-Adenosyl-L-methionine + Protein glutamate => S-Adenosyl-homocysteine + Protein glutamate methyl ester | cytosol | 2.1.1.80 | - | -
1L-myo-Inositol-1-phosphate lyase (isomerizing) | Inositol 1-phosphate <=> D-glucose-6-phosphate | cytosol | 5.5.1.4 | - | -
Glycerophosphodiester glycerophosphohydrolase | H2O + Glycerophosphodiester => Alcohol + Glycerol-3-phosphate | cytosol | 3.1.4.46 | - | -
thiol-containing-reductant:hydroperoxide oxidoreductase | H2O + Alcohol + R-S-S-R => 2 RSH + ROOH | cytosol | 1.11.1.15 | - | -
thiol-containing-reductant:hydroperoxide oxidoreductase | 2 RSH + ROOH <=> H2O + ROH + R-S-S-R | cytosol | 1.11.1.15 | - | -
Glycerone phosphate phosphohydrolase (alkaline optimum) | H2O + Glycerone-phosphate => Phosphate + H+ + Glycerone | cytosol | 3.1.3.1 | - | -
sn-Glycero-3-phospho-1-inositol glycerophosphohydrolase | H2O + sn-glycero-3-Phospho-1-inositol => Glycerol-3-phosphate + L-Inositol | cytosol | 3.1.4.44, 3.1.4.46 | - | -
5-Methyltetrahyfrofolate:(acceptor) oxidoreductase | 5-10-Methylenetetrahydrofolate + FADH2 <=> FAD + 5-Methyltetrahydrofolate | cytosol | 1.5.1.20, 1.7.99.5 | - | -
Phenol sulfate sulfohydrolase | H2O + Arylsulfate => Sulfate + H+ + Phenol | cytosol | 3.1.6.1 | - | -
Sulfate adenyltransferase | H2O + ATP + GTP + Sulfate => Phosphate + PPi + GDP + APS | cytosol | 2.7.7.4 | - | -
APSPTi | APS + trdrd => AMP + Sulfite + trdox | cytosol | 1.8.4.10 | - | -
peptide-L-methionine:thioredoxin-disulfide S-oxidoreductase | H2O + trdox + Peptide-L-methionine <=> trdrd + Peptide-L-methionine (S)-S-oxide | cytosol | 1.8.4.11 | - | -
cysteine synthase (Thiosulfate) | H2S2O3 + O-Acetyl-L-serine + trdrd => Acetate + Sulfite + L-Cysteine + trdox | cytosol | 4.2.99.8, 2.5.1.47, 2.5.1.49 | - | -